linoleate biosynthesis I (plants)

Organism: Oryza barthii
Source: ObarthiiCyc enzyme list, placed on PMN pathways by enzyme name (computationally predicted pathway/genome database)

Identifier: PWY-5995
Pathway class: Linoleate Biosynthesis
Linked pathways: oleoyl-CoA -> oleate biosynthesis I (plants); a [glycerolipid]-linoleate -> α-linolenate biosynthesis I (plants and red algae)
Evidence in the reference record: curator inference

Summary (from the reference record of this pathway):
Linoleate (18:2) is a polyunsaturated fatty acid that is abundant in many vegetable oils, especially safflower and sunflower oils. It is an essential dietary requirement for all mammals that lack the delta12 desaturase that produces it. Linolenate (18:3), a further desaturated form from linoleate is the precursor of plant hormone jasmonic acids. Linoleate is derived from oleate (18:1). The second double bound was inserted after oleate is attached to lipids (see glycolipid desaturation, phospholipid desaturation). As depicted here, free oleate after released from oleoyl-[acp], is activated as oleoyl-CoA. Oleoyl-CoA is then incorporated into lipids and is further desaturated to linoleoyl groups.

Reaction steps:
1. oleoyl-CoA + a glycerolipid <=> a [glycerolipid]-oleate + coenzyme A (EC 2.3.1.23; RXN-9670)
   no enzyme is linked to this step in the database
2. a [glycerolipid]-oleate + 2 reduced ferredoxin [iron-sulfur] cluster + dioxygen + 2 H+ => a [glycerolipid]-linoleate + 2 oxidized ferredoxin [iron-sulfur] cluster + 2 H2O (EC 1.14.19.23; RXN-16036)
   no enzyme is linked to this step in the database
3. a [glycerolipid]-oleate + 2 ferrocytochrome b5 + dioxygen + 2 H+ => a [glycerolipid]-linoleate + 2 ferricytochrome b5 + 2 H2O (EC 1.14.19.22; RXN-9669)
   enzyme: oleoyl-lipid 12-desaturase, encoded by OBART08G16130
   follows step 1
4. a [glycerolipid]-linoleate + coenzyme A => linoleoyl-CoA + a glycerolipid (EC 2.3.1.23; RXN-16045)
   no enzyme is linked to this step in the database
   follows step 2

Genes (1): OBART08G16130
